MapMan bin: Chromatin organisation > chromatin structure > DNA bridging > linker histone (H1)
Species: Calamus simplicifolius
Database: MapMan bin assignment (PLAZA 5.0)
Identifier: 12.1.2.1
Parent bin: Chromatin organisation > chromatin structure > DNA bridging

Genes assigned to this bin (26):
CALSI_Maker00000475, CALSI_Maker00022657, CALSI_Maker00020958, CALSI_Maker00012637, CALSI_Maker00038934, CALSI_Maker00038936, CALSI_Maker00043844, CALSI_Maker00010972, CALSI_Maker00032939, CALSI_Maker00021648, CALSI_Maker00020963, CALSI_Maker00027996, CALSI_Maker00009330, CALSI_Maker00027632, CALSI_Maker00016645, CALSI_Maker00027633, CALSI_Maker00001740, CALSI_Maker00037537, CALSI_Maker00020965, CALSI_Maker00019372, CALSI_Maker00030316, CALSI_Maker00036446, CALSI_Maker00012629, CALSI_Maker00027995, CALSI_Maker00002499,
CALSI_Maker00031172
